Pyruvate metabolism - Papilio xuthus (Asian swallowtail)
KEGG pathway pxu00620
Organism: Papilio xuthus (Asian swallowtail) (Eukaryotes > Animals > Insects > Lepidoptera)
Projected from a reference pathway through KEGG orthologs, so not all of it need apply to this organism.
Class: Metabolism > Carbohydrate metabolism

Pyruvate oxidation, pyruvate => acetyl-CoA (module M00307, complete in this genome)
1) Pyruvate + Thiamin diphosphate => 2-(alpha-Hydroxyethyl)thiamine diphosphate. Pyruvate + Thiamin diphosphate <=> 2-(alpha-Hydroxyethyl)thiamine diphosphate + CO2 (R00014, EC 1.2.4.1). Catalysed by pyruvate dehydrogenase E1 component subunit alpha: 106120745, 106120746; pyruvate dehydrogenase E1 component subunit beta: Pdhb (106115224).
2) 2-(alpha-Hydroxyethyl)thiamine diphosphate + Enzyme N6-(lipoyl)lysine <=> [Dihydrolipoyllysine-residue acetyltransferase] S-acetyldihydrolipoyllysine + Thiamin diphosphate (R03270, EC 1.2.4.1). Catalysed by pyruvate dehydrogenase E1 component subunit alpha: 106120745, 106120746; pyruvate dehydrogenase E1 component subunit beta: Pdhb.
3) [Dihydrolipoyllysine-residue acetyltransferase] S-acetyldihydrolipoyllysine <=> Acetyl-CoA + Enzyme N6-(dihydrolipoyl)lysine. Acetyl-CoA + Enzyme N6-(dihydrolipoyl)lysine <=> CoA + [Dihydrolipoyllysine-residue acetyltransferase] S-acetyldihydrolipoyllysine (R02569, EC 2.3.1.12). Catalysed by pyruvate dehydrogenase E2 component (dihydrolipoyllysine-residue acetyltransferase): muc (106126781).
Alternative to steps 1-3: Pyruvate => Acetyl-CoA. Pyruvate + CoA + NAD+ <=> Acetyl-CoA + CO2 + NADH + H+ (R00209, EC 1.2.1.104). Catalysed by pyruvate dehydrogenase E1 component subunit alpha: 106120745, 106120746; pyruvate dehydrogenase E1 component subunit beta: Pdhb; dihydrolipoyl dehydrogenase: DLDH (106125487); pyruvate dehydrogenase E2 component (dihydrolipoyllysine-residue acetyltransferase): muc.
4) Enzyme N6-(dihydrolipoyl)lysine <=> Enzyme N6-(lipoyl)lysine. Enzyme N6-(dihydrolipoyl)lysine + NAD+ <=> Enzyme N6-(lipoyl)lysine + NADH + H+ (R07618, EC 1.8.1.4). Catalysed by dihydrolipoyl dehydrogenase: DLDH.

Further reactions
(S)-Malate <=> Pyruvate + CO2. (S)-Malate + NADP+ <=> Pyruvate + CO2 + NADPH + H+ (R00216, EC 1.1.1.40). Catalysed by malate dehydrogenase (oxaloacetate-decarboxylating)(NADP+): 106113401, 106122403, Men-b (106122561).
Oxaloacetate <=> (S)-Malate. (S)-Malate + NAD+ <=> Oxaloacetate + NADH + H+ (R00342, EC 1.1.1.37). Catalysed by malate dehydrogenase: Mdh1 (106123897); malate dehydrogenase: 106115441, Mdh2 (106117962), 106123351, 106123353, 106126810, 106127774.
Phosphoenolpyruvate => Pyruvate. ATP + Pyruvate <=> ADP + Phosphoenolpyruvate (R00200, EC 2.7.1.40). Catalysed by pyruvate kinase: 106115734, 106120193, 106120206, 106120215, 106127533.
Acetyl phosphate => Acetate. Acetyl phosphate + H2O <=> Acetate + Orthophosphate (R00317, EC 3.6.1.7). Catalysed by acylphosphatase: 106122226, 106124848.
Acetate <=> Acetyl adenylate. ATP + Acetate <=> Diphosphate + Acetyl adenylate (R00316, EC 6.2.1.1). Catalysed by acetyl-CoA synthetase: AcCoAS (106113879).
Acetyl adenylate <=> Acetyl-CoA. Acetyl adenylate + CoA <=> AMP + Acetyl-CoA (R00236, EC 6.2.1.1). Catalysed by acetyl-CoA synthetase: AcCoAS.
Acetyl-CoA => Acetoacetyl-CoA. 2 Acetyl-CoA <=> CoA + Acetoacetyl-CoA (R00238, EC 2.3.1.9). Catalysed by acetyl-CoA C-acetyltransferase: Acat1 (106122037).
Pyruvate => Oxaloacetate. ATP + Pyruvate + HCO3- <=> ADP + Orthophosphate + Oxaloacetate (R00344, EC 6.4.1.1). Catalysed by pyruvate carboxylase: PCB (106113774).
Acetyl-CoA => Malonyl-CoA. ATP + Acetyl-CoA + HCO3- <=> ADP + Orthophosphate + Malonyl-CoA (R00742, EC 6.4.1.2). Catalysed by acetyl-CoA carboxylase / biotin carboxylase 1: ACC (106124260).
Phosphoenolpyruvate => Pyruvate. Nucleoside triphosphate + Pyruvate <=> NDP + Phosphoenolpyruvate (R02320, EC 2.7.1.40). Catalysed by pyruvate kinase: 106115734, 106120193, 106120206, 106120215, 106127533.
Oxaloacetate <=> Phosphoenolpyruvate. GTP + Oxaloacetate <=> GDP + Phosphoenolpyruvate + CO2 (R00431, EC 4.1.1.32). Catalysed by phosphoenolpyruvate carboxykinase (GTP): 106125961.
Oxaloacetate <=> Phosphoenolpyruvate. ITP + Oxaloacetate <=> IDP + Phosphoenolpyruvate + CO2 (R00726, EC 4.1.1.32). Catalysed by phosphoenolpyruvate carboxykinase (GTP): 106125961.
(S)-Malate <=> Fumarate. (S)-Malate <=> Fumarate + H2O (R01082, EC 4.2.1.2). Catalysed by fumarate hydratase, class II: 106121658.
(S)-Lactate <=> Pyruvate. (S)-Lactate + NAD+ <=> Pyruvate + NADH + H+ (R00703, EC 1.1.1.27). Catalysed by L-lactate dehydrogenase: Ldh (106113743).
Ethanol <=> Acetaldehyde. Ethanol + NADP+ <=> Acetaldehyde + NADPH + H+ (R00746, EC 1.1.1.2). Catalysed by alcohol dehydrogenase (NADP+): 106120256, 106120365.
Acetaldehyde <=> Acetate. Acetaldehyde + NAD+ + H2O <=> Acetate + NADH + H+ (R00710, EC 1.2.1.3). Catalysed by aldehyde dehydrogenase (NAD+): 106114189, 106115672, 106115993, 106115999, Aldh (106119464), 106125995, 106126004; aldehyde dehydrogenase family 7 member A1: Aldh7A1 (106127152).
Ethanol <=> Acetaldehyde. Ethanol + NAD+ <=> Acetaldehyde + NADH + H+ (R00754, EC 1.1.1.1). Catalysed by S-(hydroxymethyl)glutathione dehydrogenase / alcohol dehydrogenase: Fdh (106121447).
(R)-S-Lactoylglutathione => (R)-Lactate. (R)-S-Lactoylglutathione + H2O <=> Glutathione + (R)-Lactate (R01736, EC 3.1.2.6). Catalysed by hydroxyacylglutathione hydrolase: tzn (106119176).
(R)-Lactaldehyde <=> Methylglyoxal. (R)-Lactaldehyde + NAD+ <=> Methylglyoxal + NADH + H+ (R02527, EC 1.1.1.79). Catalysed by glyoxylate/hydroxypyruvate reductase: 106126598, 106126649, 106126677.
(R)-S-Lactoylglutathione <=> Methylglyoxal. (R)-S-Lactoylglutathione <=> Glutathione + Methylglyoxal (R02530, EC 4.4.1.5). Catalysed by lactoylglutathione lyase: 106113399, 106113523.

Other genes on the map
Faah (106116429): fumarylacetoacetate hydrolase domain-containing protein 2 [K29029; EC 5.3.2.2]

Compounds on the reference map, across all species
Pyruvate; Acetyl-CoA; Acetate; Oxaloacetate; Succinate; Formate; Thiamin diphosphate; Phosphoenolpyruvate; Malonyl-CoA; Acetaldehyde; Fumarate; (S)-Malate; (S)-Lactate; Acetyl phosphate; (R)-Lactate; Acetoacetyl-CoA; (S)-Lactaldehyde; Ethanol; Methylglyoxal; (R)-Lactaldehyde; (R)-2-Hydroxybutane-1,2,4-tricarboxylate; (R)-2-Ethylmalate; alpha-Isopropylmalate; Acetylenedicarboxylate; (R)-S-Lactoylglutathione; 2-Hydroxyethylenedicarboxylate; 2-(alpha-Hydroxyethyl)thiamine diphosphate; Acetyl adenylate; 2-Propylmalate; Enzyme N6-(lipoyl)lysine; Enzyme N6-(dihydrolipoyl)lysine; [Dihydrolipoyllysine-residue acetyltransferase] S-acetyldihydrolipoyllysine

Modules complete in this genome
Pyruvate oxidation, pyruvate => acetyl-CoA (M00307)

Related pathways
Glycolysis / Gluconeogenesis; Citrate cycle (TCA cycle); Fatty acid biosynthesis; Alanine, aspartate and glutamate metabolism; Glycine, serine and threonine metabolism; Valine, leucine and isoleucine biosynthesis; Glyoxylate and dicarboxylate metabolism; Propanoate metabolism; Butanoate metabolism; Nicotinate and nicotinamide metabolism
